Organism: Nicotiana sylvestris
Source: PlantRegMap

Genes with the motif in their promoter (1059):
LOC104248217 LOC104220750 LOC104210499 LOC104234667 LOC104233712 LOC104215815 LOC104237463 LOC104236457 LOC104236580 LOC104233124 LOC104227757 LOC104226796 LOC104249354 LOC104249560 LOC104236758 LOC104232240 LOC104247622 LOC104238034 LOC104229525 LOC104222722 LOC104225264 LOC104228375 LOC104222403 LOC104249778 LOC104217546
LOC104213426 LOC104228855 LOC104245223 LOC104241583 LOC104216867 LOC104215308 LOC104218895 LOC104224546 LOC104236519 LOC104228812 LOC104243699 LOC104221194 LOC104246885 LOC104229888 LOC104222741 LOC104212326 LOC104211890 LOC104239713 LOC104221107 LOC104234526 LOC104243937 LOC104223387 LOC104227499 LOC104210105 LOC104215707
LOC104245596 LOC104212770 LOC104234087 LOC104233153 LOC104249823 LOC104211652 LOC104224164 LOC104246841 LOC104248960 LOC104221262 LOC104211716 LOC104234851 LOC104218888 LOC104211968 LOC104215379 LOC104221941 LOC104247181 LOC104215515 LOC104224159 LOC104231587 LOC104226176 LOC104211041 LOC104232611 LOC104219725 LOC104228553
LOC104228955 LOC104220097 LOC104228530 LOC104219562 LOC104241057 LOC104234993 LOC104242697 LOC104237184 LOC104226671 LOC104229523 LOC104248798 LOC104222096 LOC104222900 LOC104215532 LOC104225714 LOC104245837 LOC104243701 LOC104214919 LOC104213478 LOC104232958 LOC104232158 LOC104235307 LOC104223599 LOC104228113 LOC104221783
LOC104226813 LOC104233451 LOC104221830 LOC104236183 LOC104218989 LOC104213435 LOC104225020 LOC104229155 LOC104248616 LOC104237666 TRNAK-UUU LOC104236898 LOC104239830 LOC104214598 LOC104244076 LOC104248234 LOC104238065 LOC104228766 LOC104244456 LOC104243576 LOC104247372 LOC104236570 LOC104235857 LOC104231394 LOC104241017
LOC104214644 LOC104230771 LOC104213580 LOC104223960 LOC104210631 LOC104239385 LOC104241289 LOC104238312 LOC104244382 LOC104226475 LOC104232639 LOC104239277 LOC104245098 LOC104238901 LOC104230285 LOC104232181 LOC104218008 LOC104233992 LOC104232761 LOC104222823 LOC104246508 LOC104229665 LOC104212026 LOC104214571 LOC104240754
LOC104221759 LOC104212455 LOC104249391 LOC104245259 LOC104248077 LOC104243386 LOC104249925 LOC104233600 LOC104210389 LOC104229761 LOC104218140 LOC104226822 LOC104238519 LOC104223157 LOC104226307 LOC104221789 LOC104210249 LOC104244790 LOC104210904 LOC104232331 LOC104216377 LOC104218531 LOC104249637 LOC104211406 LOC104231913
LOC104238235 LOC104250178 LOC104214436 LOC104239078 LOC104240409 LOC104240107 LOC104242002 LOC104232740 LOC104226399 LOC104225615 LOC104249514 LOC104237425 LOC104225810 LOC104241580 LOC104234903 LOC104214026 LOC104221915 LOC104239491 LOC104217234 LOC104247021 LOC104228980 LOC104210570 LOC104241788 LOC104236267 LOC104220291
LOC104236524 LOC104216544 LOC104248880 LOC104238029 LOC104235009 LOC104215073 LOC104233244 LOC104229908 LOC104226183 LOC104240482 LOC104216898 LOC104232055 LOC104214956 LOC104231800 LOC104242665 LOC104242790 LOC104210473 LOC104216252 LOC104214931 LOC104238364 LOC104226727 LOC104233159 LOC104241841 LOC104238436 TRNAF-GAA
LOC104242009 LOC104216169 LOC104228580 LOC104241128 LOC104218038 LOC104216391 LOC104210310 LOC104232332 LOC104233765 LOC104228744 LOC104228959 LOC104224802 LOC104238535 LOC104248230 LOC104227146 LOC104216203 LOC104215730 LOC104244386 LOC104225460 LOC104233509 LOC104212491 LOC104216339 LOC104226875 LOC104216690 LOC104219980
LOC104244546 LOC104237085 LOC104243624 LOC104229598 LOC104240235 LOC104227418 LOC104216998 LOC104244006 LOC104233960 LOC104223993 LOC104233351 LOC104240680 LOC104237578 LOC104246200 LOC104237215 LOC104227936 LOC104229401 LOC104224728 LOC104224074 LOC104244596 LOC104223271 LOC104250185 LOC104223196 LOC104227855 LOC104237418
LOC104235368 LOC104239055 LOC104236818 LOC104247639 LOC104238226 LOC104215545 LOC104227609 LOC104245914 LOC104233305 LOC104219673 LOC104245540 LOC104218494 LOC104248026 LOC104236832 LOC104238746 LOC104244342 LOC104230906 LOC104222613 LOC104245663 LOC104228889 LOC104213725 LOC104225958 LOC104242822 LOC104211487 LOC104242519
LOC104236938 LOC104231530 LOC104213699 LOC104224426 LOC104227223 LOC104214164 LOC104211277 LOC104245732 LOC104210143 LOC104243929 LOC104237405 LOC104226850 LOC104210883 LOC104239329 LOC104233953 LOC104219910 LOC104231010 LOC104232834 TRNAE-CUC LOC104234891 LOC104231413 LOC104210314 LOC104239766 LOC104228250 LOC104240145
LOC104212920 LOC104241639 LOC104250011 LOC104213054 LOC104215375 LOC104231139 LOC104230036 LOC104224253 LOC104249895 LOC104241697 LOC104247752 LOC104240317 LOC104228193 TRNAR-UCU LOC104247643 LOC104231836 LOC104222337 LOC104224938 LOC104246083 LOC104233942 LOC104212311 LOC104237478 LOC104212631 LOC104227972 LOC104214708
LOC104249174 LOC104233476 LOC104210748 LOC104242550 LOC104225489 LOC104234170 LOC104224857 LOC104215710 LOC104233457 LOC104224647 LOC104225090 LOC104210308 LOC104241214 LOC104220919 LOC104225339 LOC104231314 LOC104227575 LOC104243180 LOC104236993 LOC104238072 LOC104229765 LOC104249892 LOC104246188 TRNAL-UAG LOC104230489
LOC104230649 LOC104219827 LOC104232697 LOC104226172 LOC104211157 LOC104245379 LOC104237831 LOC104212797 LOC104220663 LOC104210120 LOC104225778 LOC104222365 LOC104223743 LOC104232959 LOC104229759 LOC104230348 LOC104234180 LOC104216367 LOC104247738 LOC104242028 LOC104240458 LOC104248626 LOC104219624 LOC104234540 LOC104214516
LOC104211847 LOC104238084 LOC104238768 LOC104246675 LOC104213965 LOC104244225 LOC104238517 LOC104211460 LOC104237542 LOC104213877 LOC104210387 LOC104224699 LOC104248083 LOC104240796 LOC104222293 LOC104238210 LOC104233469 LOC104228211 LOC104246903 LOC104222149 LOC104218700 LOC104223334 LOC104228017 LOC104228981 LOC104216563
LOC104234154 LOC104211323 LOC104235445 LOC104244393 LOC104228710 LOC104223029 LOC104233900 LOC104245506 LOC104245060 LOC104227511 LOC104244146 LOC104240908 LOC104238123 LOC104218363 LOC104223336 LOC104215282 LOC104217821 LOC104228236 LOC104211397 LOC104232228 LOC104242244 LOC104213414 LOC104228603 LOC104240248 LOC104235358
LOC104212124 LOC104233517 LOC104248942 LOC104234676 LOC104224462 LOC104234700 LOC104210541 LOC104217723 LOC104218340 LOC104238854 LOC104236305 LOC104249315 LOC104248599 LOC104237942 LOC104239876 LOC104238314 LOC104224330 LOC104214091 LOC104238219 LOC104238322 LOC104219010 LOC104217925 LOC104226200 LOC104229905 LOC104238942
LOC104240067 LOC104244387 LOC104210212 LOC104227046 LOC104237538 LOC104238242 LOC104249967 LOC104247095 LOC104250103 LOC104217287 LOC104221400 LOC104217586 LOC104221449 LOC104246313 LOC104232777 LOC104219679 LOC104236319 LOC104229431 LOC104225576 LOC104216658 LOC104214755 LOC104229654 LOC104249903 LOC104225022 LOC104214798
LOC104227859 LOC104217108 LOC104215565 LOC104213913 LOC104216532 TRNAI-AAU LOC104211185 LOC104228431 LOC104228563 LOC104242940 LOC104212358 LOC104223634 LOC104224245 LOC104247961 LOC104213451 LOC104232077 LOC104210402 LOC104218677 LOC104215687 LOC104233069 LOC104222471 LOC104212347 LOC104210648 LOC104233349 LOC104238873
LOC104230140 LOC104223871 LOC104212859 LOC104213680 LOC104235239 LOC104225108 LOC104228602 LOC104216311 LOC104227954 LOC104215148 LOC104228995 LOC104210472 LOC104228030 LOC104223115 LOC104240678 LOC104244023 LOC104232804 LOC104236131 LOC104236886 LOC104242358 LOC104228189 LOC104221217 LOC104211354 LOC104233629 LOC104235614
LOC104231611 LOC104229718 LOC104233602 LOC104244697 LOC104240177 LOC104238088 LOC104213923 LOC104210566 LOC104210095 LOC104231136 LOC104245928 LOC104219396 LOC104217625 LOC104238574 LOC104237738 LOC104237903 LOC104245608 LOC104218121 LOC104217664 LOC104234480 LOC104214212 LOC104226682 LOC104221943 LOC104228611 LOC104214046
LOC104231289 LOC104247173 LOC104213100 LOC104214707 LOC104212815 LOC104227893 LOC104210607 LOC104243981 LOC104248754 LOC104219922 LOC104213514 LOC104213588 LOC104219256 LOC104233251 LOC104246289 LOC104244105 LOC104244232 LOC104244421 LOC104213238 LOC104244489 LOC104227151 LOC104222636 LOC104223006 LOC104219154 LOC104221647
LOC104227165 LOC104210154 LOC104214756 LOC104231935 LOC104247960 LOC104217479 LOC104221736 LOC104238607 LOC104218922 LOC104240077 LOC104233728 LOC104215420 LOC104247109 LOC104237998 psaA LOC104243787 LOC104240228 LOC104234838 LOC104233504 LOC104211491 LOC104213945 LOC104238786 LOC104217927 LOC104249588 LOC104211166
LOC104222285 LOC104238798 LOC104248229 LOC104234959 LOC104239288 LOC104216465 LOC104235531 LOC104214084 LOC104237146 LOC104217887 LOC104214905 LOC104240579 LOC104214169 LOC104226996 LOC104218844 LOC104231339 LOC104245460 LOC104243214 LOC104235325 LOC104219657 LOC104238477 LOC104218112 LOC104234758 LOC104228838 LOC104234344
LOC104213910 LOC104215490 LOC104242374 LOC104215663 LOC104213606 LOC104247577 LOC104215590 LOC104212911 LOC104216868 LOC104242303 LOC104210147 LOC104210542 LOC104226538 LOC104240514 LOC104211244 LOC104237543 LOC104235344 LOC104217573 LOC104210885 LOC104214251 LOC104231284 LOC104246652 LOC104219118 LOC104245216 LOC104228840
LOC104215934 LOC104246516 LOC104243638 LOC104219692 LOC104221028 LOC104248641 LOC104225679 LOC104225930 LOC104223772 LOC104216376 LOC104227174 LOC104246166 LOC104236995 LOC104228409 LOC104231495 LOC104220193 LOC104227807 LOC104217095 LOC104237522 LOC104239166 LOC104222546 LOC104242323 LOC104215849 LOC104226067 LOC104230483
LOC104212238 LOC104246381 LOC104214474 LOC104246307 LOC104247518 LOC104232877 LOC104233851 LOC104216326 LOC104210941 LOC104220956 LOC104219958 LOC104210182 TRNAD-GUC LOC104227170 LOC104246161 LOC104231555 LOC104239233 LOC104233784 LOC104222519 LOC104222678 LOC104236143 LOC104219563 LOC104225942 LOC104248636 LOC104212199
LOC104220363 LOC104220364 LOC104240537 LOC104227012 LOC104226962 LOC104220017 LOC104225515 LOC104232575 LOC104221620 LOC104248253 LOC104230480 LOC104229903 LOC104239636 LOC104235264 LOC104247950 LOC104216001 LOC104226503 LOC104227957 LOC104221751 LOC104225988 LOC104244748 LOC104215818 LOC104214567 LOC104217967 LOC104240853
LOC104222762 LOC104227488 LOC104217811 LOC104213986 LOC104232276 LOC104212041 LOC104220747 LOC104221336 LOC104229104 LOC104249852 LOC104237185 LOC104243310 LOC104237622 LOC104241604 LOC104225038 LOC104218200 LOC104212067 LOC104234502 LOC104243188 LOC104216039 LOC104231514 LOC104234774 LOC104214826 TRNAH-GUG LOC104236133
TRNAG-UCC LOC104217426 LOC104219777 LOC104231902 LOC104230207 LOC104215746 LOC104220425 LOC104236868 LOC104233727 LOC104228745 LOC104233337 LOC104213738 LOC104230125 LOC104243890 LOC104217229 LOC104214671 LOC104223132 LOC104230083 LOC104246731 LOC104239406 LOC104215274 LOC104217902 LOC104214600 LOC104238782 LOC104213884
LOC104212528 LOC104246397 LOC104223110 LOC104228382 LOC104228609 LOC104224912 LOC104237372 LOC104210630 LOC104240277 LOC104240946 LOC104245692 LOC104210559 LOC104246420 LOC104214113 LOC104243461 LOC104223092 LOC104243583 LOC104248801 LOC104216125 LOC104237472 LOC104238676 LOC104248374 LOC104238742 LOC104215522 LOC104235164
LOC104230513 LOC104244940 LOC104211907 LOC104235715 LOC104247529 LOC104247387 LOC104241774 LOC104214309 LOC104232595 LOC104227328 LOC104241196 LOC104226712 LOC104249879 LOC104232148 LOC104244726 LOC104240915 LOC104222208 LOC104221487 LOC104210695 LOC104211141 LOC104219490 LOC104243077 LOC104247846 LOC104226090 LOC104228731
LOC104227830 LOC104243897 LOC104247434 LOC104245153 LOC104229057 LOC104216649 LOC104234299 LOC104247902 LOC104227556 LOC104228438 LOC104237145 LOC104212824 LOC104215943 LOC104223210 LOC104225306 LOC104215982 LOC104212250 LOC104237626 LOC104250199 LOC104216038 LOC104213589 LOC104234795 LOC104225400 LOC104228555 LOC104215454
LOC104214054 LOC104229991 LOC104233535 LOC104214811 LOC104211661 LOC104235790 LOC104219715 LOC104239350 LOC104226731 LOC104240832 LOC104228811 LOC104242666 LOC104213574 LOC104239256 LOC104233294 LOC104235385 LOC104216164 LOC104211219 LOC104238762 LOC104213694 LOC104248133 LOC104226077 LOC104249067 LOC104216145 LOC104239351
LOC104239507 LOC104248129 LOC104231629 LOC104215505 LOC104214349 LOC104211878 LOC104215169 LOC104240379 LOC104221558 LOC104227221 LOC104249234 LOC104228972 LOC104243988 LOC104224573 TRNAY-GUA LOC104217971 LOC104219008 LOC104246611 LOC104248567 LOC104217872 LOC104228927 LOC104210037 LOC104231878 LOC104241086 LOC104243979
LOC104217654 LOC104231720 LOC104235628 LOC104212196 LOC104239148 LOC104216083 LOC104218104 LOC104250106 LOC104232028 LOC104214420 LOC104249997 LOC104232340 LOC104244502 LOC104225265 LOC104219561 LOC104242795 LOC104237459 LOC104212540 LOC104227154 LOC104237852 LOC104212294 LOC104241266 LOC104234991 LOC104220431 LOC104239374
LOC104222263 LOC104211195 LOC104233793 LOC104225823 LOC104213682 LOC104217377 LOC104217113 LOC104223147 LOC104236870 LOC104226338 LOC104246560 LOC104234395 LOC104224403 LOC104219064 LOC104223273 LOC104218514 LOC104248429 LOC104214694 LOC104245756 LOC104227804 LOC104230471 LOC104232719 LOC104244236 LOC104219830 LOC104244147
LOC104215348 LOC104213657 LOC104234620 LOC104218515 LOC104220285 LOC104248198 LOC104227411 LOC104220060 LOC104215333 LOC104225148 LOC104243300 LOC104225003 LOC104235461 LOC104229365 LOC104230177 LOC104214172 LOC104218060 LOC104213316 LOC104242235 LOC104233188 LOC104228326 LOC104215873 LOC104230582 LOC104233875 LOC104219326
LOC104241690 LOC104218652 LOC104220969 LOC104229649 LOC104216288 LOC104247360 LOC104248674 LOC104236278 LOC104249944 LOC104232218 LOC104239160 LOC104216877 LOC104216591 LOC104229987 LOC104225135 LOC104243567 LOC104234461 LOC104228087 LOC104245501 LOC104225278 LOC104216063 LOC104225743 LOC104214457 LOC104227674 LOC104234350
LOC104211014 LOC104225136 LOC104233303 LOC104213191 LOC104223073 LOC104218437 LOC104216213 LOC104231428 LOC104238144 LOC104249647 LOC104243473 LOC104227607 LOC104214750 LOC104246662 LOC104248949 LOC104234776 LOC104210754 LOC104246291 LOC104237064 LOC104247706 LOC104225358 LOC104227994 LOC104213093 LOC104244158 LOC104217344
LOC104218053 LOC104243922 LOC104224532 LOC104229959 LOC104210547 LOC104248475 LOC104241474 TRNAE-UUC LOC104213201

Regulon: LOC104221462 targets
